1307443.5 (emmamglass/ProbioticsAndWomensHealth): Glycerolipid metabolism
Organism: Fusobacterium hwasookii ChDC F206
6 reactions and 6 genes.
The model file names no subsystems; reactions are grouped by the subsystem or pathway that their identifiers have in BiGG, VMH, KEGG or MetaCyc, so a group may be only a fragment of its pathway.
The model names genes by KEGG entries, such as apr:Apre_0330. These are probably homologs, not this organism's own genes.

1. ATP:1,2-diacylglycerol 3-phosphotransferase, EC 2.7.1.107
   1,2-Diacyl-sn-glycerol + ATP <=> 1,2-diacyl-sn-glycerol 3-phosphate + ADP + H+  (cytosol)
   Genes: apr:Apre_0330

2. D-Glyceraldehyde:Nad+ Oxidoreductase, EC 1.2.1.3
   D-Glyceraldehyde + H2O + NAD => Glycerate + NADH + 2 H+  (cytosol)
   Genes: fhw:RN87_05310

3. Diacylglycerol Acylhydrolase, EC 3.1.1.3, 3.1.1.79
   H2O + 1,2-Diacyl-sn-glycerol <=> Carboxylic acid + H+ + Glyceride  (cytosol)
   Genes: lot:AXF11_01260 or fhw:RN87_05450

4. Monoacylglycerol Acylhydrolase, EC 3.1.1.23, 3.1.1.79
   Glyceride + H2O <=> Carboxylic acid + H+ + Glycerol  (cytosol)
   Genes: lst:LSS_18828

5. ATP:glycerol 3-phosphotransferase, EC 2.7.1.30
   Glycerol + ATP <=> Glycerol-3-phosphate + ADP + H+  (cytosol)
   Genes: fhw:RN87_00255

6. Triacylglycerol acylhydrolase, EC 3.1.1.3
   Triglyceride + H2O <=> 1,2-Diacyl-sn-glycerol + H+ + Fatty acid  (cytosol)
   Genes: lot:AXF11_01260 or fhw:RN87_05450